PHAs Metabolism in Bradyrhizobium valentinum LmjM3
Subsystem of EMBL GEMs Bradyrhizobium valentinum LmjM3, a genome-scale metabolic model of Bradyrhizobium valentinum LmjM3. It holds 14 reactions and 1 gene.
The model file names no subsystems; reactions are grouped by the subsystem or pathway that their identifiers have in BiGG, VMH, KEGG or MetaCyc, so a group may be only a fragment of its pathway.

reaction | equation | compartment | EC | gene rule | PMID
DPHAPC100 | CoA + C10:0-Medium-chain length Polyhydroxyalkanoate. → (R)-Hydroxydecanoyl-CoA + Medium-chain length Polyhydroxyalkanoate growing. | cytosol | - | - | -
PHAPC100 | (R)-Hydroxydecanoyl-CoA + Medium-chain length Polyhydroxyalkanoate growing. → CoA + C10:0-Medium-chain length Polyhydroxyalkanoate. | cytosol | - | WP_057850506.1 | -
PHAPC120 | (R)-3-Hydroxydodecanoyl-CoA + Medium-chain length Polyhydroxyalkanoate growing. → CoA + C12:0-Medium-chain length Polyhydroxyalkanoate. | cytosol | - | WP_057850506.1 | -
DPHAPC120 | CoA + C12:0-Medium-chain length Polyhydroxyalkanoate. → (R)-3-Hydroxydodecanoyl-CoA + Medium-chain length Polyhydroxyalkanoate growing. | cytosol | - | - | -
PHAPC121 | (R)-Hydroxydodecanoyl-5-en-CoA + Medium-chain length Polyhydroxyalkanoate growing. → CoA + C12:1-Medium-chain length Polyhydroxyalkanoate. | cytosol | - | WP_057850506.1 | -
DPHAPC121 | CoA + C12:1-Medium-chain length Polyhydroxyalkanoate. → (R)-Hydroxydodecanoyl-5-en-CoA + Medium-chain length Polyhydroxyalkanoate growing. | cytosol | - | - | -
PHAPC140 | (R)-3-hydroxytetradecanoyl-coa + Medium-chain length Polyhydroxyalkanoate growing. → CoA + C14:0-Medium-chain length Polyhydroxyalkanoate. | cytosol | - | WP_057850506.1 | -
DPHAPC140 | CoA + C14:0-Medium-chain length Polyhydroxyalkanoate. → (R)-3-hydroxytetradecanoyl-coa + Medium-chain length Polyhydroxyalkanoate growing. | cytosol | - | - | -
PHAPC141 | (R)-3-hydroxy-cis-myristol-7-eoyl-CoA + Medium-chain length Polyhydroxyalkanoate growing. → CoA + C14:1-Medium-chain length Polyhydroxyalkanoate. | cytosol | - | WP_057850506.1 | -
DPHAPC141 | CoA + C14:1-Medium-chain length Polyhydroxyalkanoate. → (R)-3-hydroxy-cis-myristol-7-eoyl-CoA + Medium-chain length Polyhydroxyalkanoate growing. | cytosol | - | - | -
PHAPC60 | (R)-Hydroxyhexanoyl-CoA + Medium-chain length Polyhydroxyalkanoate growing. → CoA + C6:0-Medium-chain length Polyhydroxyalkanoate | cytosol | - | WP_057850506.1 | -
DPHAPC60 | CoA + C6:0-Medium-chain length Polyhydroxyalkanoate → (R)-Hydroxyhexanoyl-CoA + Medium-chain length Polyhydroxyalkanoate growing. | cytosol | - | - | -
PHAPC80 | (R)-Hydroxyoctanoyl-CoA + Medium-chain length Polyhydroxyalkanoate growing. → CoA + C8:0-Medium-chain length Polyhydroxyalkanoate. | cytosol | - | WP_057850506.1 | -
DPHAPC80 | CoA + C8:0-Medium-chain length Polyhydroxyalkanoate. → (R)-Hydroxyoctanoyl-CoA + Medium-chain length Polyhydroxyalkanoate growing. | cytosol | - | - | -